A KEGG organism pathway
Organism: Dickeya lacustris (Prokaryotes > Bacteria > Enterobacteria > Dickeya)
The steps and any description are KEGG's general ones. This genome's genes are matched to them by orthology.

Reactions:
  Palmitoyl-CoA => Hexadecanoic acid. Palmitoyl-CoA + H2O <=> CoA + Hexadecanoic acid (R01274, EC 3.1.2.2, 3.1.2.20, 3.1.2.-). Catalysed by acyl-CoA thioesterase I: tesA (O1Q98_17490); acyl-CoA thioesterase II: tesB (O1Q98_17240); acyl-CoA thioesterase: yciA (O1Q98_02035).

Compounds on the reference map, across all species:
Palmitoyl-CoA; Arachidonate; Hexadecanoic acid; Stearoyl-CoA; Oleoyl-CoA; (9Z)-Octadecenoic acid; Oleoyl-[acyl-carrier protein]; Octadecanoic acid; Linoleate; Eicosanoyl-CoA; Linoleoyl-CoA; Arachidonyl-CoA; gamma-Linolenoyl-CoA; Dihomo-gamma-linolenate; 8,11,14-Eicosatrienoyl-CoA; Octadecanoyl-[acyl-carrier protein]; Hexadecanoyl-[acp]; Icosanoic acid; (6Z,9Z,12Z)-Octadecatrienoic acid; (9Z,12Z,15Z)-Octadecatrienoic acid; (5Z,8Z,11Z,14Z,17Z)-Icosapentaenoic acid; (4Z,7Z,10Z,13Z,16Z,19Z)-Docosahexaenoic acid; Docosanoic acid; Erucic acid; Tetracosanoic acid; (15Z)-Tetracosenoic acid; Linoleoyl-[acyl-carrier protein]; alpha-Linolenoyl-ACP; (9Z,12Z,15Z)-Octadecatrienoyl-CoA; (6Z,9Z,12Z,15Z)-Octadecatetraenoyl-CoA; (8Z,11Z,14Z,17Z)-Icosatetraenoyl-CoA; (5Z,8Z,11Z,14Z,17Z)-Icosapentaenoyl-CoA; (7Z,10Z,13Z,16Z,19Z)-Docosapentaenoyl-CoA; (9Z,12Z,15Z,18Z,21Z)-Tetracosapentaenoyl-CoA; (6Z,9Z,12Z,15Z,18Z,21Z)-Tetracosahexaenoyl-CoA; (4Z,7Z,10Z,13Z,16Z,19Z)-Docosahexaenoyl-CoA; (7Z,10Z,13Z,16Z)-Docosatetraenoyl-CoA; (9Z,12Z,15Z,18Z)-Tetracosatetraenoyl-CoA; (6Z,9Z,12Z,15Z,18Z)-Tetracosapentaenoyl-CoA; (4Z,7Z,10Z,13Z,16Z)-Docosapentaenoyl-CoA; (11Z,14Z,17Z)-Icosatrienoyl-CoA; (11Z,14Z)-Icosadienoyl-CoA; (7Z,10Z,13Z,16Z,19Z)-Docosapentaenoic acid; Icosatrienoic acid; Icosadienoic acid; Icosenoic acid; Adrenic acid; Docosanoyl-CoA; Tetracosanoyl-CoA; Icosenoyl-CoA; Docosenoyl-CoA; Tetracosenoyl-CoA; (13Z,16Z)-Docosadienoic acid; (13Z,16Z)-Docosadienoyl-CoA; Ximenoyl-CoA; Palmitoleoyl-CoA; Cerotoyl-CoA; Montanoyl-CoA; (6Z,9Z)-Octadecadienoyl-CoA; (8Z,11Z)-Icosadienoyl-CoA; (5Z,8Z,11Z)-Icosatrienoyl-CoA; (7Z,10Z,13Z)-Docosatrienoyl-CoA; Sapienoyl-CoA; cis-Vaccenoyl-CoA; Paullinoyl-CoA; (11Z,14Z,17Z,20Z,23Z)-Hexacosapentaenoyl-CoA; (13Z,16Z,19Z,22Z,25Z)-Octacosapentaenoyl-CoA; (8Z,11Z,14Z,17Z,20Z,23Z)-Hexacosahexaenoyl-CoA; (10Z,13Z,16Z,19Z,22Z,25Z)-Octacosahexaenoyl-CoA; (11Z,14Z,17Z,20Z)-Hexacosatetraenoyl-CoA; (13Z,16Z,19Z,22Z)-Octacosatetraenoyl-CoA; (8Z,11Z,14Z,17Z,20Z)-Hexacosapentaenoyl-CoA; (10Z,13Z,16Z,19Z,22Z)-Octacosapentaenoyl-CoA; (6Z,9Z)-Hexadecadienoyl-CoA

Name of this pathway: Biosynthesis of unsaturated fatty acids - Dickeya lacustris
KEGG pathway dlc01040
Class: Metabolism > Lipid metabolism
